Pathway: Glycerophospholipid metabolism - Jeongeupia sp. HS-3
KEGG pathway jes00564
Organism: Jeongeupia sp. HS-3 (Prokaryotes > Bacteria > Betaproteobacteria > Jeongeupia)
Projected from a reference pathway through KEGG orthologs, so not all of it need apply to this organism.
Class: Metabolism > Lipid metabolism

[Phosphatidylethanolamine (PE) biosynthesis, PA => PS => PE (module M00093, complete in this genome)]
(1) Phosphatidate => CDP-diacylglycerol. CTP + Phosphatidate <=> Diphosphate + CDP-diacylglycerol (R01799, EC 2.7.7.41). Catalysed by phosphatidate cytidylyltransferase: cdsA (JHS3_09160).
(2) CDP-diacylglycerol => Phosphatidylserine. CDP-diacylglycerol + L-Serine <=> CMP + Phosphatidylserine (R01800, EC 2.7.8.8). Catalysed by CDP-diacylglycerol---serine O-phosphatidyltransferase: JHS3_22190.
(3) Phosphatidylserine => Phosphatidylethanolamine. Phosphatidylserine <=> Phosphatidylethanolamine + CO2 (R02055, EC 4.1.1.65). Catalysed by phosphatidylserine decarboxylase: psd (JHS3_22180).

[Further reactions]
- 1,2-Diacyl-sn-glycerol => Phosphatidate. ATP + 1,2-Diacyl-sn-glycerol <=> ADP + Phosphatidate (R02240, EC 2.7.1.107). Catalysed by diacylglycerol kinase (ATP): dgkA (JHS3_26800).
- Phosphatidylcholine => Choline phosphate + 1,2-Diacyl-sn-glycerol. Phosphatidylcholine + H2O <=> 1,2-Diacyl-sn-glycerol + Choline phosphate (R01312, EC 3.1.4.3). Catalysed by phospholipase C: JHS3_22860.
- sn-Glycerol 3-phosphate <=> Glycerone phosphate. sn-Glycerol 3-phosphate + NAD+ <=> Glycerone phosphate + NADH + H+ (R00842, EC 1.1.1.94). Catalysed by glycerol-3-phosphate dehydrogenase (NAD(P)+): gpsA (JHS3_20110).
- 1-Acyl-sn-glycerol 3-phosphate => Phosphatidate. Phosphatidate + CoA <=> 1-Acyl-sn-glycerol 3-phosphate + Acyl-CoA (R02241, EC 2.3.1.51). Catalysed by 1-acyl-sn-glycerol-3-phosphate acyltransferase: JHS3_00300, JHS3_29840.
- sn-Glycerol 3-phosphate <=> Glycerone phosphate. sn-Glycerol 3-phosphate + NADP+ <=> Glycerone phosphate + NADPH + H+ (R00844, EC 1.1.1.94). Catalysed by glycerol-3-phosphate dehydrogenase (NAD(P)+): gpsA.
- sn-Glycerol 3-phosphate <=> Glycerone phosphate. sn-Glycerol 3-phosphate + FAD <=> Glycerone phosphate + FADH2 (R00848, EC 1.1.5.3). Catalysed by glycerol-3-phosphate dehydrogenase: glpD (JHS3_02110).
- sn-Glycerol 3-phosphate => 1-Acyl-sn-glycerol 3-phosphate. Acyl phosphate + sn-Glycerol 3-phosphate <=> 1-Acyl-sn-glycerol 3-phosphate + Orthophosphate (R12241, EC 2.3.1.275). Catalysed by acyl phosphate:glycerol-3-phosphate acyltransferase: plsY (JHS3_12600).
- Phosphatidylethanolamine => Ethanolamine phosphate + 1,2-Diacyl-sn-glycerol. Phosphatidylethanolamine + H2O <=> 1,2-Diacyl-sn-glycerol + Ethanolamine phosphate (R02052, EC 3.1.4.3). Catalysed by phospholipase C: JHS3_22860.
- CDP-diacylglycerol => Phosphatidylglycerophosphate. CDP-diacylglycerol + sn-Glycerol 3-phosphate <=> CMP + Phosphatidylglycerophosphate (R01801, EC 2.7.8.5). Catalysed by CDP-diacylglycerol---glycerol-3-phosphate 3-phosphatidyltransferase: pgsA (JHS3_10840).
- Phosphatidylglycerophosphate => Phosphatidylglycerol. Phosphatidylglycerophosphate + H2O <=> Phosphatidylglycerol + Orthophosphate (R02029, EC 3.1.3.27). Catalysed by phosphatidylglycerophosphatase A: pgpA (JHS3_07830).
- Phosphatidylglycerol => 1,2-Diacyl-sn-glycerol + 1,2-Diacyl-sn-glycerol. Phosphatidylglycerol + H2O <=> 1,2-Diacyl-sn-glycerol + sn-Glycerol 3-phosphate (R02027, EC 3.1.4.3). Catalysed by phospholipase C: JHS3_22860.
- Phosphatidylglycerol => Cardiolipin. 2 Phosphatidylglycerol <=> Cardiolipin + Glycerol (R07390, EC 2.7.8.-). Catalysed by cardiolipin synthase A/B: clsB (JHS3_11180).

[Modules complete in this genome]
- Phosphatidylethanolamine (PE) biosynthesis, PA => PS => PE (M00093)
